MapMan bin: Protein translocation > nucleus > nucleocytoplasmic transport > nuclear transport receptor activities > export karyopherin (XPO7)
Species: Cucumis sativus
Database: MapMan bin assignment (MapMan store resource 536)
Identifier: 23.5.2.1.12
Parent bin: Protein translocation > nucleus > nucleocytoplasmic transport > nuclear transport receptor activities

Genes assigned to this bin (1):
- csav3_6g035760
